# Cell wall organisation > hemicellulose > heteromannan > biosynthesis > mannan synthase activities > mannan synthase (CSLD)

Organism: Chenopodium quinoa
Source: MapMan bin assignment (MapMan store resource 546)

Genes assigned to this bin (10):
aur62002066-ra, aur62002236-ra, aur62007357-ra, aur62008737-ra, aur62011407-ra, aur62015448-ra, aur62016652-ra, aur62018634-ra, aur62025500-ra, aur62028179-ra

Identifier: 21.2.3.1.1.2
Parent bin: Cell wall organisation > hemicellulose > heteromannan > biosynthesis > mannan synthase activities
